# Riboflavin metabolism - Devosia sp. H5989
KEGG pathway deq00740
Organism: Devosia sp. H5989 (Prokaryotes > Bacteria > Alphaproteobacteria > Devosia)
Projected from a reference pathway through KEGG orthologs, so not all of it need apply to this organism.
Class: Metabolism > Metabolism of cofactors and vitamins

Reactions:
  Riboflavin => FMN. ATP + Riboflavin <=> ADP + FMN (R00549, EC 2.7.1.26). Catalysed by riboflavin kinase: XM25_01135; riboflavin kinase / FMN adenylyltransferase: XM25_00960.
  FMN => FAD. ATP + FMN <=> Diphosphate + FAD (R00161, EC 2.7.7.2). Catalysed by riboflavin kinase / FMN adenylyltransferase: XM25_00960.

Compounds on the reference map, across all species:
FAD; GTP; FMN; D-Ribulose 5-phosphate; Dimethylallyl diphosphate; Riboflavin; Ribitol; Reduced riboflavin; 5-Amino-6-(5'-phosphoribosylamino)uracil; 2,5-Diamino-6-(5-phospho-D-ribosylamino)pyrimidin-4(3H)-one; FADH2; Prenol; Lumichrome; Reduced FMN; Dimethylbenzimidazole; 6,7-Dimethyl-8-(D-ribityl)lumazine; 5-Amino-6-(5'-phospho-D-ribitylamino)uracil; 5-Amino-6-(1-D-ribitylamino)uracil; 7-Hydroxy-6-methyl-8-ribityllumazine; L-3,4-Dihydroxybutan-2-one 4-phosphate; 2-Amino-5-formylamino-6-(5-phospho-D-ribosylamino)pyrimidin-4(3H)-one; 2,5-Diamino-6-(5-phospho-D-ribitylamino)pyrimidin-4(3H)-one; Dimethylallyl phosphate; Prenylated FMNH2

Related pathways:
  Pentose phosphate pathway; Pentose and glucuronate interconversions; Purine metabolism; Porphyrin metabolism; Terpenoid backbone biosynthesis
